Organism: Lotus japonicus
Source: MapMan bin assignment (PLAZA 5.0)

Genes assigned to this bin (1):
- Lj3g0024072

MapMan bin: Cell cycle organisation > cell cycle control > cyclin-dependent regulation > cyclin-dependent protein kinase complex > scaffolding component CKS
Identifier: 13.1.1.2.8
Parent bin: Cell cycle organisation > cell cycle control > cyclin-dependent regulation > cyclin-dependent protein kinase complex
